Target: Pcnt
Organism: Rattus norvegicus (translated from human by orthology)
Identifier: D3ZMY8

Regulation collected from pathway and interaction resources:
1. Pcm1 activates Pcnt [HINT, HPRD, IntAct, SIGNOR, Wang; PMID 24816561, 26496610, 26638075, 11171385, 12403812]
2. Plk1 acts on Pcnt [PhosphoSite, REACH, RLIMS-P, Sparser, Wang, iPTMnet; PMID 22184200, 24466316, 26647647]
3. Cep68 activates Pcnt [SIGNOR; PMID 25503564]
4. Signalling regulators without a cited paper, each activates Pcnt: Mmp14 [Wang]
5. A0A0G2JSI8 regulates transcription of Pcnt [HTRIdb; PMID 20610535]
6. E2f4 induces transcription of Pcnt [DoRothEA-A, ENCODE-proximal, HTRIdb, PAZAR, ReMap, RegNetwork, TRED, DoRothEA confidence A; PMID 17531812]
7. Binding partners, no direction known: Akap9 [HPRD, Wang; PMID 12221128]; Cep290 [HINT, Wang; PMID 18694559, 26638075]; Cep55 [BioGRID, HPRD; PMID 16198290]; Disc1 [HINT, HPRD, IntAct, Lit-BM-17, SPIKE; PMID 12812986, 15094396, 17145710]; Mapre1 [HINT, Wang; PMID 26496610, 35271311]; Tubg1 [HPRD, Wang; PMID 12221128]